XMP biosynthesis via de novo pathway in Candidatus Methylopumilus planktonicus

Class: Purine metabolism. Proteins placed by automatic annotation (unreviewed entries).

Sub-pathway: XMP from IMP
Step 1 of 1: IMP dehydrogenase (EC 1.1.1.205). Genes: guaB (BN1208_0942, A0A0D6EWH5)
  IMP + NAD(+) + H2O = XMP + NADH + H(+) [RHEA:11708]
